L-lysine degradation via saccharopine pathway in Flavobacterium sufflavum

Class: Amino-acid degradation. Proteins placed by automatic annotation (unreviewed entries).

Sub-pathway: glutaryl-CoA from L-lysine
Step 6 of 6: dihydrolipoyllysine-residue succinyltransferase (EC 2.3.1.61). Genes: odhB (EOD40_00850, A0A3S2XLY6)
  N(6)-[(R)-dihydrolipoyl]-L-lysyl-[protein] + succinyl-CoA = N(6)-[(R)-S(8)-succinyldihydrolipoyl]-L-lysyl-[protein] + CoA [RHEA:15213]
